Organism: Saccharum spontaneum
Source: MapMan bin assignment (PLAZA 5.0)

Genes assigned to this bin (3):
- Sspon.05G0016220-1A
- Sspon.05G0016220-2B
- Sspon.05G0016220-3C

MapMan bin: Amino acid metabolism > biosynthesis > aspartate family > aspartate-derived amino acids > methionine > salvage pathway > methylthioribose-1-phosphate isomerase (MTI)
Identifier: 4.1.2.2.6.4.3
Parent bin: Amino acid metabolism > biosynthesis > aspartate family > aspartate-derived amino acids > methionine > salvage pathway
